Organism: Simonsiella muelleri ATCC 29453. Proteins placed by automatic annotation (unreviewed entries).

Sub-pathway: dimethylallyl diphosphate from (2E)-4-hydroxy-3-methylbutenyl diphosphate
Step 1 of 1: 4-hydroxy-3-methylbut-2-enyl diphosphate reductase (EC 1.17.7.4). Genes: ispH (HMPREF9021_02607, U6Q257)
  isopentenyl diphosphate + 2 oxidized [2Fe-2S]-[ferredoxin] + H2O = (2E)-4-hydroxy-3-methylbut-2-enyl diphosphate + 2 reduced [2Fe-2S]-[ferredoxin] + 2 H(+) [RHEA:24488]
  dimethylallyl diphosphate + 2 oxidized [2Fe-2S]-[ferredoxin] + H2O = (2E)-4-hydroxy-3-methylbut-2-enyl diphosphate + 2 reduced [2Fe-2S]-[ferredoxin] + 2 H(+) [RHEA:24825]

Pathway: dimethylallyl diphosphate biosynthesis (isoprenoid biosynthesis) in Simonsiella muelleri ATCC 29453.
